MapMan bin: Redox homeostasis > thiol-based redox regulation > thioredoxin reductase activities > ferredoxin-dependent thioredoxin reductase (FTR) complex > subunit beta
Species: Allium sativum
Database: MapMan bin assignment (PLAZA 5.0)
Identifier: 10.4.1.2.2
Parent bin: Redox homeostasis > thiol-based redox regulation > thioredoxin reductase activities > ferredoxin-dependent thioredoxin reductase (FTR) complex

Genes assigned to this bin (1):
- Asa2G06721
